Organism: Pisum sativum
Source: MapMan bin assignment (PLAZA 5.0)

Genes assigned to this bin (1):
- Psat2g054400

MapMan bin: RNA processing > pre-mRNA splicing > U2-type-intron-specific major spliceosome > U2 small nuclear ribonucleoprotein particle (snRNP) > protein factor (U2B)
Identifier: 16.2.1.2.2
Parent bin: RNA processing > pre-mRNA splicing > U2-type-intron-specific major spliceosome > U2 small nuclear ribonucleoprotein particle (snRNP)
